Pathway: Carbon fixation in photosynthetic organisms - Mycolicibacterium frederiksbergense
KEGG pathway mfre00710
Organism: Mycolicibacterium frederiksbergense (Prokaryotes > Bacteria > Actinomycetota > Mycolicibacterium)
Derived from the reference map by orthology, which does not show that the pathway is active here.
Only part of this genome's gene assignments is listed here.
Class: Metabolism > Energy metabolism

Reductive pentose phosphate cycle (Calvin cycle) (module M00165, partly present):
Step 1: CO2 + D-Ribulose 1,5-bisphosphate => 3-Phospho-D-glycerate. D-Ribulose 1,5-bisphosphate + CO2 + H2O <=> 2 3-Phospho-D-glycerate (R00024, EC 4.1.1.39). Catalysed by ribulose-bisphosphate carboxylase small chain: EXE63_25625.
Step 2: 3-Phospho-D-glycerate => 3-Phospho-D-glyceroyl phosphate. Reaction R01512.
Step 3: 3-Phospho-D-glyceroyl phosphate => D-Glyceraldehyde 3-phosphate. D-Glyceraldehyde 3-phosphate + Orthophosphate + NAD+ <=> 3-Phospho-D-glyceroyl phosphate + NADH + H+ (R01061, EC 1.2.1.12). Catalysed by glyceraldehyde 3-phosphate dehydrogenase (phosphorylating): gap (EXE63_30710).
Step 4: D-Glyceraldehyde 3-phosphate => Glycerone phosphate. Reaction R01015.
Step 5: D-Glyceraldehyde 3-phosphate + Glycerone phosphate => D-Fructose 1,6-bisphosphate. D-Fructose 1,6-bisphosphate <=> Glycerone phosphate + D-Glyceraldehyde 3-phosphate (R01068, EC 4.1.2.13). Catalysed by fructose-bisphosphate aldolase, class II: fbaA (EXE63_11600), fbaA (EXE63_15380).
Step 6: D-Fructose 1,6-bisphosphate => D-Fructose 6-phosphate. D-Fructose 1,6-bisphosphate + H2O <=> D-Fructose 6-phosphate + Orthophosphate (R00762, EC 3.1.3.11). Catalysed by fructose-1,6-bisphosphatase II: glpX (EXE63_22360).
Step 7: D-Fructose 6-phosphate + D-Glyceraldehyde 3-phosphate => D-Erythrose 4-phosphate + D-Xylulose 5-phosphate. Reaction R01067.
Step 8: D-Erythrose 4-phosphate + Glycerone phosphate => Sedoheptulose 1,7-bisphosphate. Sedoheptulose 1,7-bisphosphate <=> Glycerone phosphate + D-Erythrose 4-phosphate (R01829, EC 4.1.2.13). Catalysed by fructose-bisphosphate aldolase, class II: fbaA.
Step 9: From the product of step 7: D-Erythrose 4-phosphate + D-Fructose 6-phosphate => Sedoheptulose 7-phosphate + D-Glyceraldehyde 3-phosphate. Sedoheptulose 7-phosphate + D-Glyceraldehyde 3-phosphate <=> D-Erythrose 4-phosphate + D-Fructose 6-phosphate (R08575, EC 2.2.1.2). Catalysed by transaldolase: tal (EXE63_30655).
Step 10: From the product of step 8: Sedoheptulose 1,7-bisphosphate => Sedoheptulose 7-phosphate. Reaction R01845.
Step 11: Sedoheptulose 7-phosphate + D-Glyceraldehyde 3-phosphate => D-Ribose 5-phosphate + D-Xylulose 5-phosphate. Reaction R01641.
Step 12: D-Ribose 5-phosphate <=> D-Ribulose 5-phosphate (R01056, EC 5.3.1.6). Catalysed by ribose 5-phosphate isomerase B: EXE63_25030.
Step 13: From the product of step 11: D-Xylulose 5-phosphate => D-Ribulose 5-phosphate. D-Ribulose 5-phosphate <=> D-Xylulose 5-phosphate (R01529, EC 5.1.3.1). Catalysed by ribulose-phosphate 3-epimerase: rpe (EXE63_25745), rpe (EXE63_30870).
Step 14: D-Ribulose 5-phosphate => D-Ribulose 1,5-bisphosphate. Reaction R01523.
